# Amino acid metabolism > biosynthesis > pyruvate family > pyruvate-derived amino acids > leucine

Organism: Spirodela polyrhiza
Source: MapMan bin assignment (PLAZA 5.0)

Amino acid metabolism > biosynthesis > pyruvate family > pyruvate-derived amino acids > leucine > 2-isopropylmalate synthase (1):
Spipo4G0069500

Amino acid metabolism > biosynthesis > pyruvate family > pyruvate-derived amino acids > leucine > isopropylmalate isomerase heterodimer (2):
- Spipo11G0059400
- Spipo22G0003900

Amino acid metabolism > biosynthesis > pyruvate family > pyruvate-derived amino acids > leucine > 3-isopropylmalate dehydrogenase (1):
Spipo5G0046100

Identifier: 4.1.3.2.5
Parent bin: Amino acid metabolism > biosynthesis > pyruvate family > pyruvate-derived amino acids
Child terms with annotated genes: Amino acid metabolism > biosynthesis > pyruvate family > pyruvate-derived amino acids > leucine > 2-isopropylmalate synthase (1); Amino acid metabolism > biosynthesis > pyruvate family > pyruvate-derived amino acids > leucine > isopropylmalate isomerase heterodimer (2); Amino acid metabolism > biosynthesis > pyruvate family > pyruvate-derived amino acids > leucine > 3-isopropylmalate dehydrogenase (1)
